Pathway: Arginine and proline metabolism - Bradyrhizobium symbiodeficiens
KEGG pathway bsym00330
Organism: Bradyrhizobium symbiodeficiens (Prokaryotes > Bacteria > Alphaproteobacteria > Bradyrhizobium)
Genes are placed on KEGG's reference pathway by orthology. The organism may not use every step.
Class: Metabolism > Amino acid metabolism

[Proline biosynthesis, glutamate => proline (module M00015, complete in this genome)]
1. L-Glutamate => L-Glutamyl 5-phosphate. ATP + L-Glutamate <=> ADP + L-Glutamyl 5-phosphate (R00239, EC 2.7.2.11). Catalysed by glutamate 5-kinase: proB (CIT39_32335).
2. L-Glutamyl 5-phosphate => L-Glutamate 5-semialdehyde. L-Glutamate 5-semialdehyde + Orthophosphate + NADP+ <=> L-Glutamyl 5-phosphate + NADPH + H+ (R03313, EC 1.2.1.41). Catalysed by glutamate-5-semialdehyde dehydrogenase: CIT39_32330.
3. L-Glutamate 5-semialdehyde <=> (S)-1-Pyrroline-5-carboxylate. L-Glutamate 5-semialdehyde <=> (S)-1-Pyrroline-5-carboxylate + H2O (R03314). Non-enzymatic.
4. (S)-1-Pyrroline-5-carboxylate <=> L-Proline. L-Proline + NADP+ <=> (S)-1-Pyrroline-5-carboxylate + NADPH + H+ (R01251, EC 1.5.1.2). Catalysed by pyrroline-5-carboxylate reductase: proC (CIT39_02555).

[Polyamine biosynthesis, arginine => ornithine => putrescine (module M00134, complete in this genome)]
1. L-Arginine => L-Ornithine. L-Arginine + H2O <=> L-Ornithine + Urea (R00551, EC 3.5.3.1). Catalysed by arginase: rocF (CIT39_21795).
2. L-Ornithine => Putrescine. L-Ornithine <=> Putrescine + CO2 (R00670, EC 4.1.1.17). Catalysed by ornithine decarboxylase: CIT39_09505, CIT39_01590.

[Proline degradation, proline => glutamate (module M00970, complete in this genome)]
1. L-Proline => (S)-1-Pyrroline-5-carboxylate. L-Proline + Quinone <=> (S)-1-Pyrroline-5-carboxylate + Hydroquinone (R01253, EC 1.5.5.2). Catalysed by RHH-type transcriptional regulator, proline utilization regulon repressor / proline dehydrogenase / delta 1-pyrroline-5-carboxylate dehydrogenase: putA (CIT39_03650).
2. (S)-1-Pyrroline-5-carboxylate <=> L-Glutamate 5-semialdehyde. L-Glutamate 5-semialdehyde <=> (S)-1-Pyrroline-5-carboxylate + H2O (R03314). Non-enzymatic.
3. L-Glutamate 5-semialdehyde => L-Glutamate. L-Glutamate 5-semialdehyde + NADP+ + H2O <=> L-Glutamate + NADPH + H+ (R13148, EC 1.2.1.88). Catalysed by RHH-type transcriptional regulator, proline utilization regulon repressor / proline dehydrogenase / delta 1-pyrroline-5-carboxylate dehydrogenase: putA.

[Proline metabolism (module M00972, partly present)]
1. L-Ornithine <=> L-Glutamate 5-semialdehyde. L-Ornithine + 2-Oxoglutarate <=> L-Glutamate 5-semialdehyde + L-Glutamate (R00667, EC 2.6.1.13). Catalysed by ornithine--oxo-acid transaminase: hpnO (CIT39_08680).
2. L-Glutamate 5-semialdehyde <=> (S)-1-Pyrroline-5-carboxylate. L-Glutamate 5-semialdehyde <=> (S)-1-Pyrroline-5-carboxylate + H2O (R03314). Non-enzymatic.
3. (S)-1-Pyrroline-5-carboxylate <=> L-Proline. L-Proline + NAD+ <=> (S)-1-Pyrroline-5-carboxylate + NADH + H+ (R01248, EC 1.5.1.2). Catalysed by pyrroline-5-carboxylate reductase: proC. Alternatively: Reaction R01251 (proC), as in step 4 of module M00015.
4. L-Proline => (S)-1-Pyrroline-5-carboxylate. Reaction R01253 (putA), as in step 1 of module M00970.

[GABA biosynthesis, eukaryotes, putrescine => GABA (module M00135, partly present)]
1. Putrescine => N-Acetylputrescine. Reaction R01156. No gene is listed for this step.
2. N-Acetylputrescine => N4-Acetylaminobutanal. N-Acetylputrescine + H2O + Oxygen <=> N4-Acetylaminobutanal + Ammonia + Hydrogen peroxide (R04025, EC 1.4.3.4). Catalysed by monoamine oxidase: CIT39_31745.
3. N4-Acetylaminobutanal => 4-Acetamidobutanoate. N4-Acetylaminobutanal + NAD+ + H2O <=> 4-Acetamidobutanoate + NADH + H+ (R05050, EC 1.2.1.3). Catalysed by aldehyde dehydrogenase (NAD+): CIT39_07740, CIT39_01850.
4. 4-Acetamidobutanoate => 4-Aminobutanoate. Reaction R01987. No gene is listed for this step.

[Further reactions]
- 4-Guanidinobutanamide => 4-Guanidinobutanoate. 4-Guanidinobutanamide + H2O <=> 4-Guanidinobutanoate + Ammonia (R03180, EC 3.5.1.4). Catalysed by amidase: CIT39_11390, CIT39_24495, CIT39_32955, CIT39_03545, CIT39_33200, CIT39_08150, CIT39_29705, CIT39_10500, CIT39_18720, CIT39_27425, CIT39_28330, CIT39_10100.
- Octopine => L-Arginine. Octopine + H2O + Acceptor <=> L-Arginine + Pyruvate + Reduced acceptor (R12707). Catalysed by octopine oxidase subunit A: CIT39_26240; octopine oxidase subunit B: CIT39_26250.
- 4-Aminobutyraldehyde => 4-Aminobutanoate. 4-Aminobutyraldehyde + NADP+ + H2O <=> 4-Aminobutanoate + NADPH + H+ (R01986, EC 1.2.1.3). Catalysed by aldehyde dehydrogenase (NAD+): CIT39_07740, CIT39_01850.
- 4-Aminobutyraldehyde => 4-Aminobutanoate. 4-Aminobutyraldehyde + NAD+ + H2O <=> 4-Aminobutanoate + NADH + H+ (R02549, EC 1.2.1.3). Catalysed by aldehyde dehydrogenase (NAD+): CIT39_07740, CIT39_01850.
- Creatinine <=> Creatine. Creatinine + H2O <=> Creatine (R01884, EC 3.5.2.10). Catalysed by creatinine amidohydrolase: CIT39_00410.
- Creatinine => N-Methylhydantoin. Creatinine + H2O <=> N-Methylhydantoin + Ammonia (R02922, EC 3.5.4.21). Catalysed by cytosine/creatinine deaminase: CIT39_11275; cytosine/creatinine deaminase: CIT39_15720.
- N-Methylhydantoin <=> N-Carbamoylsarcosine. ATP + N-Methylhydantoin + 2 H2O <=> ADP + Orthophosphate + N-Carbamoylsarcosine (R03187, EC 3.5.2.14). Catalysed by N-methylhydantoinase A: CIT39_26185, CIT39_09885; N-methylhydantoinase B: CIT39_26180, CIT39_09890.
- L-Glutamate 5-semialdehyde => L-Glutamate. L-Glutamate 5-semialdehyde + NAD+ + H2O <=> L-Glutamate + NADH + H+ (R00245, EC 1.2.1.88). Catalysed by RHH-type transcriptional regulator, proline utilization regulon repressor / proline dehydrogenase / delta 1-pyrroline-5-carboxylate dehydrogenase: putA.
- (S)-1-Pyrroline-5-carboxylate => L-Glutamate. (S)-1-Pyrroline-5-carboxylate + NAD+ + 2 H2O <=> L-Glutamate + NADH + H+ (R00707, EC 1.2.1.88). Catalysed by RHH-type transcriptional regulator, proline utilization regulon repressor / proline dehydrogenase / delta 1-pyrroline-5-carboxylate dehydrogenase: putA.
- L-1-Pyrroline-3-hydroxy-5-carboxylate => Hydroxyproline. Hydroxyproline + NAD+ <=> L-1-Pyrroline-3-hydroxy-5-carboxylate + NADH + H+ (R03291, EC 1.5.1.2). Catalysed by pyrroline-5-carboxylate reductase: proC.
- L-1-Pyrroline-3-hydroxy-5-carboxylate => Hydroxyproline. Hydroxyproline + NADP+ <=> L-1-Pyrroline-3-hydroxy-5-carboxylate + NADPH + H+ (R03293, EC 1.5.1.2). Catalysed by pyrroline-5-carboxylate reductase: proC.
- L-4-Hydroxyglutamate semialdehyde => L-erythro-4-Hydroxyglutamate. L-erythro-4-Hydroxyglutamate + NADH + H+ <=> L-4-Hydroxyglutamate semialdehyde + NAD+ + H2O (R05051, EC 1.2.1.88). Catalysed by RHH-type transcriptional regulator, proline utilization regulon repressor / proline dehydrogenase / delta 1-pyrroline-5-carboxylate dehydrogenase: putA.
- L-erythro-4-Hydroxyglutamate => (4R)-4-Hydroxy-2-oxoglutarate. L-erythro-4-Hydroxyglutamate + 2-Oxoglutarate <=> (4R)-4-Hydroxy-2-oxoglutarate + L-Glutamate (R05052, EC 2.6.1.1). Catalysed by aspartate aminotransferase: CIT39_02765.
- L-erythro-4-Hydroxyglutamate => (4R)-4-Hydroxy-2-oxoglutarate. D-Aspartate + (4R)-4-Hydroxy-2-oxoglutarate <=> Oxaloacetate + L-erythro-4-Hydroxyglutamate (R05053, EC 2.6.1.21). Catalysed by D-alanine transaminase: CIT39_01900.
- L-1-Pyrroline-3-hydroxy-5-carboxylate => L-erythro-4-Hydroxyglutamate. L-1-Pyrroline-3-hydroxy-5-carboxylate + NAD+ + 2 H2O <=> L-erythro-4-Hydroxyglutamate + NADH + H+ (R04444, EC 1.2.1.88). Catalysed by RHH-type transcriptional regulator, proline utilization regulon repressor / proline dehydrogenase / delta 1-pyrroline-5-carboxylate dehydrogenase: putA.
- L-1-Pyrroline-3-hydroxy-5-carboxylate => L-erythro-4-Hydroxyglutamate. L-1-Pyrroline-3-hydroxy-5-carboxylate + NADP+ + 2 H2O <=> L-erythro-4-Hydroxyglutamate + NADPH + H+ (R04445, EC 1.2.1.88). Catalysed by RHH-type transcriptional regulator, proline utilization regulon repressor / proline dehydrogenase / delta 1-pyrroline-5-carboxylate dehydrogenase: putA.
- Peptide => L-Proline. Peptide + H2O <=> L-Proline + Peptide (R00135, EC 3.4.11.5). Catalysed by proline iminopeptidase: pip (CIT39_24530).

[Modules complete in this genome]
- Polyamine biosynthesis, arginine => ornithine => putrescine (M00134)
- Proline biosynthesis, glutamate => proline (M00015)
- Proline degradation, proline => glutamate (M00970)
